Organism: Toxoplasma gondii. Proteins placed by automatic annotation (unreviewed entries).

Sub-pathway: L-cysteine from L-homocysteine and L-serine
Step 1 of 2: cystathionine beta-synthase (EC 4.2.1.22). Genes: TGRH88_070810 (A0A7J6K4B2)
  L-homocysteine + L-serine = L,L-cystathionine + H2O [RHEA:10112]

Pathway: L-cysteine biosynthesis (amino-acid biosynthesis) in Toxoplasma gondii.
